L-tryptophan biosynthesis in Bradyrhizobium huanghuaihaiense

Class: Amino-acid biosynthesis. Proteins placed by automatic annotation (unreviewed entries).

Sub-pathway: L-tryptophan from chorismate
Step 1 of 5: anthranilate synthase (EC 4.1.3.27). Genes: IQ16_06830 (A0A562R0R4)
  chorismate + L-glutamine = anthranilate + pyruvate + L-glutamate + H(+) [RHEA:21732]
Step 2 of 5: anthranilate phosphoribosyltransferase (EC 2.4.2.18). Genes: trpD (IQ16_07386, A0A562QVF5), trpD (IQ16_03428, A0A562RR42)
  N-(5-phospho-beta-D-ribosyl)anthranilate + diphosphate = 5-phospho-alpha-D-ribose 1-diphosphate + anthranilate [RHEA:11768]
Step 3 of 5: phosphoribosylanthranilate isomerase (EC 5.3.1.24). Genes: trpF (IQ16_00334, A0A562S491)
  N-(5-phospho-beta-D-ribosyl)anthranilate = 1-(2-carboxyphenylamino)-1-deoxy-D-ribulose 5-phosphate [RHEA:21540]
Step 4 of 5: indole-3-glycerol-phosphate synthase (EC 4.1.1.48). Genes: trpC (IQ16_03427, A0A562RQ06)
  1-(2-carboxyphenylamino)-1-deoxy-D-ribulose 5-phosphate + H(+) = (1S,2R)-1-C-(indol-3-yl)glycerol 3-phosphate + CO2 + H2O [RHEA:23476]
Step 5 of 5: tryptophan synthase (EC 4.2.1.20). Genes: trpB (IQ16_00333, A0A562S445), trpA (IQ16_00332, A0A562S5W2)
  (1S,2R)-1-C-(indol-3-yl)glycerol 3-phosphate + L-serine = D-glyceraldehyde 3-phosphate + L-tryptophan + H2O [RHEA:10532]
